Pathway: Galactose metabolism - Coccomyxa subellipsoidea
KEGG pathway csl00052
Organism: Coccomyxa subellipsoidea (Eukaryotes > Plants > Green algae > Trebouxiophyceae)
Projected from a reference pathway through KEGG orthologs, so not all of it need apply to this organism.
Class: Metabolism > Carbohydrate metabolism

## UDP-Galf biosynthesis, UDP-Glc => UDP-Galf (module M01004, complete in this genome)
(1) UDP-glucose <=> UDP-alpha-D-galactose (R00291, EC 5.1.3.2). Catalysed by UDP-glucose 4-epimerase: COCSUDRAFT_25968.
(2) UDP-alpha-D-galactose <=> UDP-alpha-D-galactofuranose (R00505, EC 5.4.99.9). Catalysed by UDP-galactopyranose mutase: COCSUDRAFT_66160.

## Further reactions
* D-Galactose <=> alpha-D-Galactose (R10619, EC 5.1.3.3). Catalysed by aldose 1-epimerase: COCSUDRAFT_31470, COCSUDRAFT_36007.
* D-Tagatose 6-phosphate <=> D-Tagatose 1,6-bisphosphate. D-Tagatose 6-phosphate + ATP <=> D-Tagatose 1,6-bisphosphate + ADP (R03236, EC 2.7.1.11). Catalysed by 6-phosphofructokinase 1: COCSUDRAFT_11132, COCSUDRAFT_52357.
* D-Tagatose 6-phosphate <=> D-Tagatose 1,6-bisphosphate. CTP + D-Tagatose 6-phosphate <=> CDP + D-Tagatose 1,6-bisphosphate (R03237, EC 2.7.1.11). Catalysed by 6-phosphofructokinase 1: COCSUDRAFT_11132, COCSUDRAFT_52357.
* D-Tagatose 6-phosphate <=> D-Tagatose 1,6-bisphosphate. UTP + D-Tagatose 6-phosphate <=> UDP + D-Tagatose 1,6-bisphosphate (R03238, EC 2.7.1.11). Catalysed by 6-phosphofructokinase 1: COCSUDRAFT_11132, COCSUDRAFT_52357.
* D-Tagatose 6-phosphate <=> D-Tagatose 1,6-bisphosphate. ITP + D-Tagatose 6-phosphate <=> IDP + D-Tagatose 1,6-bisphosphate (R03239, EC 2.7.1.11). Catalysed by 6-phosphofructokinase 1: COCSUDRAFT_11132, COCSUDRAFT_52357.
* alpha-D-Galactose 1-phosphate <=> UDP-alpha-D-galactose. UTP + alpha-D-Galactose 1-phosphate <=> Diphosphate + UDP-alpha-D-galactose (R00502, EC 2.7.7.64). Catalysed by UDP-sugar pyrophosphorylase: COCSUDRAFT_53808.
* Lactose => alpha-D-Glucose + D-Galactose. Lactose + H2O <=> alpha-D-Glucose + D-Galactose (R01678, EC 3.2.1.23). Catalysed by beta-galactosidase: COCSUDRAFT_20201; beta-galactosidase: COCSUDRAFT_1093, COCSUDRAFT_30362, COCSUDRAFT_43553, COCSUDRAFT_46340, COCSUDRAFT_46851, COCSUDRAFT_57119.
* alpha-D-Glucose <=> alpha-D-Glucose 6-phosphate. ATP + alpha-D-Glucose <=> ADP + alpha-D-Glucose 6-phosphate (R01786, EC 2.7.1.1, 2.7.1.2). Catalysed by hexokinase: COCSUDRAFT_24901, COCSUDRAFT_35244; glucokinase: COCSUDRAFT_32768.
* Galactan => D-Galactose. Galactan + H2O <=> D-Galactose + Galactan (R01105, EC 3.2.1.23). Catalysed by beta-galactosidase: COCSUDRAFT_20201.
* alpha-D-Galactosyl-(1->3)-1D-myo-inositol <=> D-Galactose + myo-Inositol. alpha-D-Galactosyl-(1->3)-1D-myo-inositol + H2O <=> myo-Inositol + D-Galactose (R01194, EC 3.2.1.22). Catalysed by alpha-galactosidase: COCSUDRAFT_16109, COCSUDRAFT_16143, COCSUDRAFT_17318, COCSUDRAFT_27646.
* Sucrose + alpha-D-Galactosyl-(1->3)-1D-myo-inositol => Raffinose. alpha-D-Galactosyl-(1->3)-1D-myo-inositol + Sucrose <=> myo-Inositol + Raffinose (R02411, EC 2.4.1.82). Catalysed by raffinose synthase: COCSUDRAFT_26553, COCSUDRAFT_38256.
* Raffinose => Sucrose. Raffinose + H2O <=> D-Galactose + Sucrose (R01103, EC 3.2.1.22). Catalysed by alpha-galactosidase: COCSUDRAFT_16109, COCSUDRAFT_16143, COCSUDRAFT_17318, COCSUDRAFT_27646.
* Sucrose => D-Glucose + D-Fructose. Sucrose + H2O <=> D-Fructose + D-Glucose (R00801, EC 3.2.1.26). Catalysed by beta-fructofuranosidase: COCSUDRAFT_11333, COCSUDRAFT_27048, COCSUDRAFT_67413.
* Raffinose => Melibiose. Raffinose + H2O <=> Melibiose + D-Fructose (R02410, EC 3.2.1.26). Catalysed by beta-fructofuranosidase: COCSUDRAFT_11333, COCSUDRAFT_27048, COCSUDRAFT_67413.
* Melibiose => D-Galactose + D-Glucose. Melibiose + H2O <=> D-Galactose + D-Glucose (R01101, EC 3.2.1.22). Catalysed by alpha-galactosidase: COCSUDRAFT_16109, COCSUDRAFT_16143, COCSUDRAFT_17318, COCSUDRAFT_27646.
* Stachyose => D-Galactose + Raffinose. Stachyose + H2O <=> Raffinose + D-Galactose (R03634, EC 3.2.1.22). Catalysed by alpha-galactosidase: COCSUDRAFT_16109, COCSUDRAFT_16143, COCSUDRAFT_17318, COCSUDRAFT_27646.
* Stachyose => D-Gal alpha 1->6D-Gal alpha 1->6D-Glucose. Stachyose + H2O <=> D-Gal alpha 1->6D-Gal alpha 1->6D-Glucose + D-Fructose (R03635, EC 3.2.1.26). Catalysed by beta-fructofuranosidase: COCSUDRAFT_11333, COCSUDRAFT_27048, COCSUDRAFT_67413.
* D-Gal alpha 1->6D-Gal alpha 1->6D-Glucose => Melibiose + D-Galactose. D-Gal alpha 1->6D-Gal alpha 1->6D-Glucose + H2O <=> D-Galactose + Melibiose (R05549, EC 3.2.1.22). Catalysed by alpha-galactosidase: COCSUDRAFT_16109, COCSUDRAFT_16143, COCSUDRAFT_17318, COCSUDRAFT_27646.
* D-Glucose 1-phosphate <=> UDP-glucose. UTP + D-Glucose 1-phosphate <=> Diphosphate + UDP-glucose (R00289, EC 2.7.7.64, 2.7.7.9). Catalysed by UTP--glucose-1-phosphate uridylyltransferase: COCSUDRAFT_53837; UDP-sugar pyrophosphorylase: COCSUDRAFT_53808.
* D-Glucose 1-phosphate <=> alpha-D-Glucose 6-phosphate (R00959, EC 5.4.2.2). Catalysed by phosphoglucomutase: COCSUDRAFT_30193, COCSUDRAFT_34730.
* 3-beta-D-Galactosyl-sn-glycerol <=> Glycerol + D-Galactose. 3-beta-D-Galactosyl-sn-glycerol + H2O <=> D-Galactose + Glycerol (R01104, EC 3.2.1.22). Catalysed by alpha-galactosidase: COCSUDRAFT_16109, COCSUDRAFT_16143, COCSUDRAFT_17318, COCSUDRAFT_27646.
* Epimelibiose <=> D-Mannose + D-Galactose. Epimelibiose + H2O <=> D-Mannose + D-Galactose (R01329, EC 3.2.1.22). Catalysed by alpha-galactosidase: COCSUDRAFT_16109, COCSUDRAFT_16143, COCSUDRAFT_17318, COCSUDRAFT_27646.
* Melibiitol <=> D-Sorbitol + D-Galactose. Melibiitol + H2O <=> D-Sorbitol + D-Galactose (R02926, EC 3.2.1.22). Catalysed by alpha-galactosidase: COCSUDRAFT_16109, COCSUDRAFT_16143, COCSUDRAFT_17318, COCSUDRAFT_27646.

## Modules complete in this genome
* UDP-Galf biosynthesis, UDP-Glc => UDP-Galf (M01004)
